Glutathione metabolism - Isoptericola dokdonensis
KEGG pathway ido00480
Organism: Isoptericola dokdonensis (Prokaryotes > Bacteria > Actinomycetota > Isoptericola)
The steps and any description are KEGG's general ones. This genome's genes are matched to them by orthology.
Class: Metabolism > Metabolism of other amino acids

[Reactions]
- L-Glutamate => gamma-L-Glutamyl-L-cysteine. ATP + L-Glutamate + L-Cysteine <=> ADP + Orthophosphate + gamma-L-Glutamyl-L-cysteine (R00894, EC 6.3.2.2). Catalysed by glutamate---cysteine ligase / carboxylate-amine ligase: ybdK_1 (I598_0454), ybdK_2 (I598_1568).
- 5-Oxoproline => L-Glutamate. ATP + 5-Oxoproline + 2 H2O <=> ADP + Orthophosphate + L-Glutamate (R00251, EC 3.5.2.9). Catalysed by 5-oxoprolinase (ATP-hydrolysing) subunit A: I598_2569.
- Glutathione => Glutathione disulfide. Hydrogen peroxide + 2 Glutathione <=> Glutathione disulfide + 2 H2O (R00274, EC 1.11.1.9). Catalysed by glutathione peroxidase: gpx1 (I598_1591).
- Glutathione => Cys-Gly + L-Glutamate. Glutathione + H2O <=> Cys-Gly + L-Glutamate (R00494, EC 3.4.19.13). Catalysed by gamma-glutamyltranspeptidase / glutathione hydrolase: ggt (I598_2427), ywrD (I598_3355).
- Cys-Gly => Glycine + L-Cysteine. Cys-Gly + H2O <=> L-Cysteine + Glycine (R00899, EC 3.4.11.1, 3.4.11.2). Catalysed by leucyl aminopeptidase: pepA (I598_0358); aminopeptidase N: pepN (I598_1158).
- Glutathione + L-Amino acid => (5-L-Glutamyl)-L-amino acid + Cys-Gly. Glutathione + L-Amino acid <=> Cys-Gly + (5-L-Glutamyl)-L-amino acid (R01262, EC 2.3.2.2). Catalysed by gamma-glutamyltranspeptidase / glutathione hydrolase: ggt, ywrD.
- R-S-Glutathione => R-S-Cysteinylglycine + L-Glutamate. R-S-Glutathione + H2O <=> R-S-Cysteinylglycine + L-Glutamate (R03916, EC 2.3.2.2). Catalysed by gamma-glutamyltranspeptidase / glutathione hydrolase: ggt, ywrD.
- R-S-Cysteinylglycine => S-Substituted L-cysteine + Glycine. R-S-Cysteinylglycine + H2O <=> S-Substituted L-cysteine + Glycine (R04951, EC 3.4.11.1, 3.4.11.2). Catalysed by leucyl aminopeptidase: pepA; aminopeptidase N: pepN.
- NADP+ => NADPH. Isocitrate + NADP+ <=> 2-Oxoglutarate + CO2 + NADPH + H+ (R00267, EC 1.1.1.42). Catalysed by isocitrate dehydrogenase: icd (I598_2031).
- NADP+ => NADPH. 6-Phospho-D-gluconate + NADP+ <=> D-Ribulose 5-phosphate + CO2 + NADPH + H+ (R01528, EC 1.1.1.44). Catalysed by 6-phosphogluconate dehydrogenase: gndA (I598_0463), gntZ (I598_2505).
- NADP+ => NADPH. beta-D-Glucose 6-phosphate + NADP+ <=> D-Glucono-1,5-lactone 6-phosphate + NADPH + H+ (R02736, EC 1.1.1.363, 1.1.1.49). Catalysed by glucose-6-phosphate 1-dehydrogenase: zwf (I598_0723).
